Organism: Rattus norvegicus (translated from human by orthology)
Evidence: text mining, prediction, high-throughput screens or automatic expansion of pathway diagrams; not curated as such by hand

Text-mined or predicted regulation:
1. Transcription factors without a cited paper, each regulates transcription of [this gene product]: Ets1, Gata3, Spi1 [PAZAR, DoRothEA confidence D]

Target: A0A8I6ADP8
Identifier: A0A8I6ADP8